A KEGG organism pathway
Organism: Thiomicrorhabdus xiamenensis (Prokaryotes > Bacteria > other Gammaproteobacteria > Thiomicrorhabdus)
Projected from a reference pathway through KEGG orthologs, so not all of it need apply to this organism.

Reaction sequence 1 (genes listed for only part of it):
1) Acetyl-CoA => Pyruvate. Reaction R01196 or R10866. No gene is listed for this step.
2) Pyruvate => Phosphoenolpyruvate. ATP + Pyruvate + H2O <=> AMP + Phosphoenolpyruvate + Orthophosphate (R00199, EC 2.7.9.2). Catalysed by pyruvate, water dikinase: ppsA (HQN79_03435).
3) Phosphoenolpyruvate => Oxaloacetate. Orthophosphate + Oxaloacetate <=> H2O + Phosphoenolpyruvate + CO2 (R00345, EC 4.1.1.31). Catalysed by phosphoenolpyruvate carboxylase: ppc (HQN79_08525).
4) Oxaloacetate => (S)-Malate. Reaction R00342. No gene is listed for this step.
5) (S)-Malate <=> Fumarate. (S)-Malate <=> Fumarate + H2O (R01082, EC 4.2.1.2). Catalysed by fumarate hydratase, class II: HQN79_05095.
6) Fumarate <=> Succinate. Quinone + Succinate <=> Hydroquinone + Fumarate (R02164, EC 1.3.5.1). Catalysed by succinate dehydrogenase flavoprotein subunit: sdhA (HQN79_05635); succinate dehydrogenase iron-sulfur subunit: HQN79_05630; succinate dehydrogenase cytochrome b subunit: HQN79_05645; succinate dehydrogenase membrane anchor subunit: sdhD (HQN79_05640).
7) Succinate => Succinyl-CoA. ATP + Succinate + CoA <=> ADP + Orthophosphate + Succinyl-CoA (R00405, EC 6.2.1.5). Catalysed by succinyl-CoA synthetase alpha subunit: sucD (HQN79_07165); succinyl-CoA synthetase beta subunit: sucC (HQN79_07170).
8) Succinyl-CoA => 2-Oxoglutarate. Reaction R01197. No gene is listed for this step.
9) 2-Oxoglutarate => Isocitrate. Isocitrate + NADP+ <=> 2-Oxoglutarate + CO2 + NADPH + H+ (R00267, EC 1.1.1.42). Catalysed by isocitrate dehydrogenase: HQN79_05585.
10) Isocitrate => cis-Aconitate. Isocitrate <=> cis-Aconitate + H2O (R01900, EC 4.2.1.3). Catalysed by aconitate hydratase 2 / 2-methylisocitrate dehydratase: acnB (HQN79_05785).
11) cis-Aconitate => Citrate. Citrate <=> cis-Aconitate + H2O (R01325, EC 4.2.1.3). Catalysed by aconitate hydratase 2 / 2-methylisocitrate dehydratase: acnB.
12) Citrate => (3S)-Citryl-CoA. Reaction R01322. No gene is listed for this step.
13) (3S)-Citryl-CoA => Oxaloacetate + Acetyl-CoA. Reaction R00354. No gene is listed for this step.

Further reactions:
Acetyl-CoA => Malonyl-CoA. ATP + Acetyl-CoA + HCO3- <=> ADP + Orthophosphate + Malonyl-CoA (R00742, EC 6.4.1.2). Catalysed by acetyl-CoA carboxylase, biotin carboxylase subunit: accC (HQN79_02845); acetyl-CoA carboxylase carboxyl transferase subunit alpha: HQN79_06315; acetyl-CoA carboxylase carboxyl transferase subunit beta: HQN79_04390; acetyl-CoA carboxylase biotin carboxyl carrier protein: HQN79_02850.
Formate + Tetrahydrofolate => 10-Formyltetrahydrofolate. Tetrahydrofolate + Formate + ATP <=> ADP + Orthophosphate + 10-Formyltetrahydrofolate (R00943, EC 6.3.4.3). Catalysed by formate--tetrahydrofolate ligase: HQN79_03740.
10-Formyltetrahydrofolate => 5,10-Methenyltetrahydrofolate. 5,10-Methenyltetrahydrofolate + H2O <=> 10-Formyltetrahydrofolate + H+ (R01655, EC 3.5.4.9). Catalysed by methylenetetrahydrofolate dehydrogenase (NADP+) / methenyltetrahydrofolate cyclohydrolase: folD (HQN79_07930), folD (HQN79_11480).
5,10-Methenyltetrahydrofolate => 5,10-Methylenetetrahydrofolate. 5,10-Methylenetetrahydrofolate + NADP+ <=> 5,10-Methenyltetrahydrofolate + NADPH (R01220, EC 1.5.1.5). Catalysed by methylenetetrahydrofolate dehydrogenase (NADP+) / methenyltetrahydrofolate cyclohydrolase: folD.
5,10-Methylenetetrahydrofolate => 5-Methyltetrahydrofolate. 5-Methyltetrahydrofolate + NAD+ <=> 5,10-Methylenetetrahydrofolate + NADH + H+ (R07168, EC 1.5.1.54). Catalysed by methylenetetrahydrofolate reductase (NADH): metF (HQN79_02465).
Acetate => Acetyl-CoA. ATP + Acetate + CoA <=> AMP + Diphosphate + Acetyl-CoA (R00235, EC 6.2.1.1). Catalysed by acetyl-CoA synthetase: acs (HQN79_05660).

The pathway described above: Carbon fixation pathways in prokaryotes - Thiomicrorhabdus xiamenensis
KEGG pathway txa00720
Class: Metabolism > Energy metabolism

Carbon fixation is an important pathway for autotrophs living in various environments. Plants and cyanobacteria fix CO2 as organic compounds using solar energy mainly by the reductive pentose phosphate cycle (also called Calvin cycle, Calvin-Benson cycle, or Calvin-Benson-Bassham cycle). There are, at least, five additional carbon fixation pathways known to exist in autotrophic bacteria and archaea, which differ in reducing compounds, energy source, and oxygen sensitivity of enzymes. (i) The reductive citric acid cycle (Arnon-Buchanan cycle) is found in microaerophiles and anaerobes, such as green sulfur bacteria. In one complete turn of this cycle, four molecules of CO2 are fixed by the enzymes that are sensitive to oxygen, resulting in the production of one molecule of oxaloacetate, which is itself an intermediate of the cycle. (ii) The reductive acetyl-CoA pathway (Wood-Ljungdahl pathway) is found in strictly anaerobic bacteria and archaea (Proteobacteria, Planctomycetes, Spirochaetes, and Euryarchaeota), some of which are methane-forming. A bifunctional enzyme, carbon monoxide dehydrogenase/acetyl-CoA synthase, catalyzes the reactions from CO2 to CO and from CO2 to a methyl group, and then to generate acetyl-CoA. (iii) The 3-hydroxypropionate bicycle is found in some green non-sulphur bacteria of the family Chloroflexaceae. In one complete turn of this bicycle, three molecules of bicarbonate are converted into one molecule of pyruvate. In addition, this bicycle provides the secondary benefit of useful intermediates for biosynthesis: acetyl-CoA, glyoxylate, and succinyl-CoA. (iv) The hydroxypropionate-hydroxybutyrate cycle is found in aerobic Crenarchaeota, Acidianus, Metallosphaera, and Sulfolobales. Some of the intermediates and the carboxylation reactions are the same as in the 3-hydroxypropionate bicycle. One complete turn of this cycle generates two molecules of acetyl-CoA, one of which is reutilized in the the cycle and the other is removed for cell material biosynthesis. (v) The dicarboxylate-hydroxybutyrate cycle was named after its intermediates: succinate (a kind of dicarboxylate) and hydroxybutyrate. This cycle has been found only in Ignicoccus hospitals, a strictly anaerobic hyperthermophilic archaea. Recent genome study suggests that this cycle may exist in Desulfurococcales (to which Ignicoccus belongs) and Thermoproteales (a taxon close to the origin of archaea). The first half of the cycle, from acetyl-CoA to succinate-CoA, corresponds to the reductive citric acid cycle and the latter half of the cycle, from succinate-CoA to two molecules of acetyl-CoA, corresponds to the hydroxypropionate-hydroxybutyrate cycle.
